Pathway: Other glycan degradation - Crassostrea virginica (eastern oyster)
KEGG pathway cvn00511
Organism: Crassostrea virginica (eastern oyster) (Eukaryotes > Animals > other Protostomes > Mollusks)
Genes are placed on KEGG's reference pathway by orthology. The organism may not use every step.
Class: Metabolism > Glycan biosynthesis and metabolism

Genes
111113388: LOW QUALITY PROTEIN: beta-galactosidase-like [K12309; EC 3.2.1.23]
111127514: beta-hexosaminidase subunit alpha-like [K12373; EC 3.2.1.52]
111131382: LOW QUALITY PROTEIN: beta-hexosaminidase subunit beta-like [K12373; EC 3.2.1.52]
111131384: beta-hexosaminidase subunit beta-like isoform X1 [K12373; EC 3.2.1.52]
111133398: uncharacterized protein LOC111133398 isoform X1 [K12373; EC 3.2.1.52]
111133444: beta-hexosaminidase subunit beta-like [K12373; EC 3.2.1.52]
111133929: beta-hexosaminidase subunit alpha-like isoform X1 [K12373; EC 3.2.1.52]
111119539: hexosaminidase D-like isoform X1 [K14459; EC 3.2.1.52]
111102612: alpha-mannosidase 2C1-like [K01191; EC 3.2.1.24]
111104792: alpha-mannosidase 2C1-like [K01191; EC 3.2.1.24]
111119850: LOW QUALITY PROTEIN: lysosomal alpha-mannosidase-like [K12311; EC 3.2.1.24]
111119851: LOW QUALITY PROTEIN: lysosomal alpha-mannosidase-like [K12311; EC 3.2.1.24]
111123884: LOW QUALITY PROTEIN: beta-mannosidase-like [K01192; EC 3.2.1.25]
111120068: cytosolic endo-beta-N-acetylglucosaminidase-like isoform X1 [K01227; EC 3.2.1.96]
111120727: cytosolic endo-beta-N-acetylglucosaminidase-like isoform X1 [K01227; EC 3.2.1.96]
111106777: alpha-L-fucosidase-like [K01206; EC 3.2.1.51]
111106920: plasma alpha-L-fucosidase-like [K01206; EC 3.2.1.51]
111106921: plasma alpha-L-fucosidase-like [K01206; EC 3.2.1.51]
111106922: alpha-L-fucosidase-like [K01206; EC 3.2.1.51]
111106924: alpha-L-fucosidase-like [K01206; EC 3.2.1.51]
111106925: plasma alpha-L-fucosidase-like [K01206; EC 3.2.1.51]
111106926: plasma alpha-L-fucosidase-like isoform X1 [K01206; EC 3.2.1.51]
111106927: alpha-L-fucosidase-like [K01206; EC 3.2.1.51]
111106928: plasma alpha-L-fucosidase-like [K01206; EC 3.2.1.51]
111106929: alpha-L-fucosidase-like [K01206; EC 3.2.1.51]
111106930: LOW QUALITY PROTEIN: plasma alpha-L-fucosidase-like [K01206; EC 3.2.1.51]
111108433: alpha-L-fucosidase-like isoform X1 [K01206; EC 3.2.1.51]
111111095: alpha-L-fucosidase-like [K01206; EC 3.2.1.51]
111119238: alpha-L-fucosidase-like [K01206; EC 3.2.1.51]
111119431: alpha-L-fucosidase-like [K01206; EC 3.2.1.51]
111119432: alpha-L-fucosidase-like [K01206; EC 3.2.1.51]
111119433: alpha-L-fucosidase-like [K01206; EC 3.2.1.51]
111119434: alpha-L-fucosidase-like [K01206; EC 3.2.1.51]
111119435: alpha-L-fucosidase-like [K01206; EC 3.2.1.51]
111120038: alpha-L-fucosidase-like [K01206; EC 3.2.1.51]
111120039: alpha-L-fucosidase-like [K01206; EC 3.2.1.51]
111120040: alpha-L-fucosidase-like [K01206; EC 3.2.1.51]
111120041: alpha-L-fucosidase-like [K01206; EC 3.2.1.51]
111123898: alpha-L-fucosidase-like [K01206; EC 3.2.1.51]
111123509: N(4)-(Beta-N-acetylglucosaminyl)-L-asparaginase- like [K01444; EC 3.5.1.26]
111127014: N(4)-(Beta-N-acetylglucosaminyl)-L-asparaginase- like [K01444; EC 3.5.1.26]
111127257: N(4)-(Beta-N-acetylglucosaminyl)-L-asparaginase- like [K01444; EC 3.5.1.26]
111129917: N(4)-(Beta-N-acetylglucosaminyl)-L-asparaginase- like isoform X1 [K01444; EC 3.5.1.26]
111128507: glucosylceramidase-like [K01201; EC 3.2.1.45]
111129123: glucosylceramidase-like [K01201; EC 3.2.1.45]
111129077: LOW QUALITY PROTEIN: non-lysosomal glucosylceramidase-like [K17108; EC 3.2.1.45]
